Mitotic Anaphase

Organism: Sus scrofa
Source: Reactome R-SSC-68882

Inferred computationally, by protein orthology, from the curated human pathway; names of forms and residue numbers follow that pathway's proteins.

Part of: Mitotic Metaphase and Anaphase
Sub-pathways:
- Separation of Sister Chromatids
- Nuclear Envelope (NE) Reassembly

Genes (sub-pathways included) (204): A0A286ZS34, A0A8W4F7V8, A0A8W4FF30, A0A8W4FJ50, ADRM1, AHCTF1, ANAPC1, ANAPC10, ANAPC11, ANAPC15, ANAPC16, ANAPC2, ANAPC4, ANAPC5, ANAPC7, ANKLE2, AURKB, B9D2, BANF1, BIRC5, BUB1, BUB1B, BUB3, CC2D1B, CCNB1, CCNB2, CDC16, CDC20, CDC23, CDC26, CDC27, CDCA5, CDCA8, CDK1, CENPA, CENPC, CENPE, CENPF, CENPH, CENPI, CENPK, CENPL, CENPM, CENPN, CENPO, CENPP, CENPQ, CENPS, CENPT, CENPU, CHMP2A, CHMP2B, CHMP3, CHMP4A, CHMP4B, CHMP4C, CHMP6, CHMP7, CKAP5, CLASP1, CLASP2, CLIP1, DSN1, DYNC1I1, DYNC1I2, DYNC1LI1, DYNC1LI2, DYNLL1, DYNLL2, EMD, ERCC6L, ESPL1, F1SRM6, HDAC8, INCENP, IST1, KIF18A, KIF2A, KIF2B, KIF2C, KNTC1, KPNB1, LBR, LMNA, LMNB1, LOC100127131, LOC100510930, LOC100525613, LOC100627016, LOC110258677, MAD1L1, MAD2L1, MAPRE1, MIS12, NDC1, NDC80, NDE1, NDEL1, NPAP1, NSL1, NUDC, NUF2, NUP107, NUP133, NUP155, NUP160, NUP188, NUP205, NUP35, NUP37, NUP43, NUP85, NUP93, NUP98, PAFAH1B1, PDS5A, PDS5B, PLK1, PMF1, POM121C, PPP1CC, PPP2CA, PPP2CB, PPP2R1A, PPP2R1B, PPP2R2A, PPP2R5A, PPP2R5B, PPP2R5C, PPP2R5D, PPP2R5E, PSMA3, PSMA6, PSMA7, PSMB1, PSMB2, PSMB3, PSMB7, PSMC1, PSMC2, PSMC3, PSMC4, PSMC6, PSMD1, PSMD11, PSMD12, PSMD13, PSMD14, PSMD2, PSMD3, PSMD6, PSMD7, PSMD8, PTTG1, RAD21, RANGAP1, RBM39, RCC2, RGPD4, RPS27, RPS27A, SEC13, SEH1L, SGO1, SGO2, SIRT2, SKA1, SKA2, SMC1A, SMC3, SPAST, SPC24, SPC25, SPDL1, STAG1, STAG2, SUMO1, TAOK1, TUBA1A, TUBA1B, TUBA3D, TUBA4A, TUBA8, TUBAL3, TUBB1, TUBB2A, TUBB3, TUBB4B, TUBB6, UBA52, UBC, UBE2C, UBE2D1, UBE2E1, UBE2I, UBE2S, VPS4A, VRK1, VRK2, WAPL, XPO1, ZW10, ZWILCH, ZWINT